AGORA2 Corynebacterium ammoniagenes DSM 20306: Arginine and proline metabolism
Organism: Corynebacterium ammoniagenes DSM 20306
22 reactions and 25 genes.

reaction | equation | compartment | EC | gene rule | PMID
1-Pyrroline-4-hydroxy-2-carboxylate aminohydrolase (decyclizing) | 1-Pyrroline-4-hydroxy-2-carboxylate + H2O + H+ <=> 2,5-Dioxopentanoate + Ammonium | cytosol | 3.5.4.22 | g.2775.peg.1128 | -
N-acetylornithine carbamoyltransferase | N(2)-acetyl-L-ornithine + Carbamoyl phosphate => N-Acetyl-L-citrulline + phosphate | cytosol | 2.1.3.9 | 649754.3.peg.2048 | -
acetylornithine transaminase | N(2)-acetyl-L-ornithine + 2-Oxoglutarate <=> 2-acetamido-5-oxopentanoate + L-glutamate | cytosol | 2.6.1.11 | 649754.3.2044_7.peg | -
glutamate 5-kinase | ATP + L-glutamate => ADP + L-Glutamate 5-phosphate | cytosol | 2.7.2.11 | 649754.3.1206.peg | -
Glutamate-5-semialdehyde dehydrogenase, reversible | L-Glutamate 5-phosphate + H+ + NADPH <=> L-Glutamate 5-semialdehyde + NADP+ + phosphate | cytosol | 1.2.1.41 | 649754.3.1210.peg | -
ornithine transacetylase | N(2)-acetyl-L-ornithine + L-glutamate <=> N-acetyl-L-glutamate(2-) + Ornithine | cytosol | 2.3.1.35 | 649754.3.peg.2045 | -
acetylglutamate kinase | N-acetyl-L-glutamate(2-) + ATP => N-acetyl-L-gamma-glutamyl phosphate(3-) + ADP | cytosol | 2.7.2.8 | 649754.3.2045_19.peg | -
putative succinylornthine synthesis (hypothetical reaction) | Ornithine + Succinate => H2O + N2-Succinyl-L-ornithine | cytosol | - | - | -
ornithine cyclodeaminase | Ornithine => Ammonium + L-proline | cytosol | 4.3.1.12 | 649754.3.1968.peg or 649754.3.2141.peg | -
L-ProlineNADP+ 5-oxidoreductase | NADP+ + L-proline <=> 1-Pyrroline-5-carboxylate + 2 H+ + NADPH | cytosol | 1.5.1.2 | 649754.3.peg.891 | -
L-ProlineNAD+ 5-Oxidoreductase | NAD+ + L-proline => 1-Pyrroline-5-carboxylate + 2 H+ + NADH | cytosol | 1.5.1.2, 1.5.99.8 | g.2775.peg.2328 | -
Proline Dehydrogenase | FAD + L-proline => 1-Pyrroline-5-carboxylate + FADH2 + H+ | cytosol | 1.5.-.-, 1.5.99.8 | g.2775.peg.740 | -
Adenosylmethionine Decarboxylase | S-Adenosyl-L-methionine + H+ <=> S-Adenosylmethioninamine + CO2 | cytosol | 4.1.1.50 | - | -
allophanate hydrolase | Allophanate + H2O + 3 H+ => 2 CO2 + 2 Ammonium | cytosol | 3.5.1.54 | g.2775.peg.702 and g.2775.peg.702 | -
L-Erythro-4-Hydroxyglutamate:2-Oxoglutarate Aminotransferase | 2-Oxoglutarate + erythro-4-hydroxy-L-glutamate(1-) => 4-hydroxy-2-oxoglutarate(2-) + L-glutamate | cytosol | 2.6.1.1 | g.2775.peg.850 or g.2775.peg.1966 | -
2-dehydro-3-deoxy-phosphogluconate aldolase | 4-hydroxy-2-oxoglutarate(2-) <=> glyoxylate + Pyruvate | cytosol | 4.1.2.14 | (g.2775.peg.1146 and g.2775.peg.1146) or g.2775.peg.1146 | -
gamma-glutamyl-gamma aminobutyric acid dehydrogenase | gamma-glutamyl-gamma-butyraldehyde + H2O + NADP+ <=> gamma-glutamyl-gamma aminobutyric acid + 2 H+ + NADPH | cytosol | 1.2.1.- | g.2775.peg.1186 | -
Gamma-glutamyl-gamma aminobutyric acid dehydrogenase, NAD | gamma-glutamyl-gamma-butyraldehyde + H2O + NAD+ <=> gamma-glutamyl-gamma aminobutyric acid + 2 H+ + NADH | cytosol | 1.2.1.- | g.2775.peg.1186 | -
methylthioadenosine nucleosidase | 5-Methylthioadenosine + H2O => 5-Methylthio-D-ribose + Adenine | cytosol | 3.2.2.16 | g.2775.peg.600 and g.2775.peg.600 | -
Proline dehydrogenase (trans-4-Hydroxy-L-proline) | trans-4-hydroxy-L-proline + FAD <=> L-1-Pyrroline-3-hydroxy-5-carboxylate + FADH2 + H+ | cytosol | 1.5.99.8 | g.2775.peg.740 | -
N-succinyl-L-citrulline desuccinylase (spontaneous) | H2O + N-succinyl-L-citrulline => L-citrulline + H+ + Succinate | cytosol | - | - | -
urease | H2O + 2 H+ + Urea => CO2 + 2 Ammonium | cytosol | 3.5.1.5 | (g.2775.peg.193 and g.2775.peg.516 and g.2775.peg.4) or (g.2775.peg.922 and g.2775.peg.761 and g.2775.peg.143 and g.2775.peg.759) | -